MapMan bin: Amino acid metabolism > biosynthesis > aspartate family > aspartate-derived amino acids > lysine > diaminopimelate decarboxylase
Species: Setaria viridis
Database: MapMan bin assignment (PLAZA 5.0)
Identifier: 4.1.2.2.3.5
Parent bin: Amino acid metabolism > biosynthesis > aspartate family > aspartate-derived amino acids > lysine

Genes assigned to this bin (1):
- LOC117847299 (probable diaminopimelate decarboxylase, chloroplastic)
